Heparan sulfate/heparin (HS-GAG) metabolism

Organism: Xenopus tropicalis
Source: Reactome R-XTR-1638091; GO: heparan sulfate proteoglycan metabolic process (GO:0030201)

Inferred computationally, by protein orthology, from the curated human pathway; names of forms and residue numbers follow that pathway's proteins.

Parent pathway: Glycosaminoglycan metabolism
Child pathways:
- HS-GAG biosynthesis
- HS-GAG degradation

References, PMID: 10716625, 19111581, 11102866, 9251237

Genes (sub-pathways included) (29): A0A803JAR5, LOC116407726, agrn, ctsl, extl2, gpc1, gpc2, gpc3, gpc4, gpc6, hpse, hpse2, hs2st1, hs3st1, hs3st3a1, hs3st5, hs3st6, hs6st2, ids, idua, ndst1, ndst2, ndst3, ndst4, sdc1, sdc2, sdc3, sgsh, slc35d2